One subsystem of EMBL GEMs Bartonella rattaustraliani AUST NH4, a genome-scale metabolic model of Bartonella rattaustraliani AUST NH4: 4 reactions and 4 genes.
The model file names no subsystems; reactions are grouped by the subsystem or pathway that their identifiers have in BiGG, VMH, KEGG or MetaCyc, so a group may be only a fragment of its pathway.

1. Glutaminase, EC 6.3.5.5
   L-Glutamine + H2O => L-Glutamate + Ammonium  (periplasm)
   Genes: WP_019222198.1

2. Glutamine synthetase, EC 6.3.1.2
   ATP + L-Glutamate + Ammonium => ADP + L-Glutamine + H+ + Phosphate  (cytosol)
   Genes: WP_019222574.1 or WP_026088205.1

3. Glutaminase, EC 6.3.5.5
   L-Glutamine + H2O => L-Glutamate + Ammonium  (cytosol)
   Genes: WP_019222198.1

4. Glutamate dehydrogenase  NAD, EC 1.4.1.4
   L-Glutamate + H2O + NAD+ => 2-Oxoglutarate + H+ + NADH + Ammonium  (cytosol)
   Genes: WP_019222970.1

Subsystem: Glutamate metabolism